Urea degradation in Vibrio sinaloensis DSM 21326

Class: Nitrogen metabolism. Proteins placed by automatic annotation (unreviewed entries).

Sub-pathway: CO(2) and NH(3) from urea (urease route)
Step 1 of 1: urease (EC 3.5.1.5). Genes: ureA (VISI1226_06863, E8MA57), ureB (VISI1226_06868, E8MA58), ureC (VISI1226_06873, E8MA59)
  urea + 2 H2O + H(+) = hydrogencarbonate + 2 NH4(+) [RHEA:20557]
